MapMan bin: Protein modification > phosphorylation > protein tyrosine phosphatase (PTP) superfamily
Species: Chara braunii
Database: MapMan bin assignment (PLAZA 5.0)
Identifier: 18.4.24
Parent bin: Protein modification > phosphorylation
Child terms with annotated genes: Protein modification > phosphorylation > protein tyrosine phosphatase (PTP) superfamily > classical PTP phosphatase (4); Protein modification > phosphorylation > protein tyrosine phosphatase (PTP) superfamily > PTP phosphatase (LMW) (2); Protein modification > phosphorylation > protein tyrosine phosphatase (PTP) superfamily > PTP phosphatase (SSU72) (1); Protein modification > phosphorylation > protein tyrosine phosphatase (PTP) superfamily > atypical PTP phosphatase (PFA-DSP) (4)

Protein modification > phosphorylation > protein tyrosine phosphatase (PTP) superfamily > classical PTP phosphatase (4):
CBR_g53619 CBR_g49956 CBR_g17924 CBR_g53623

Protein modification > phosphorylation > protein tyrosine phosphatase (PTP) superfamily > PTP phosphatase (LMW) (2):
CBR_g29713 CBR_g19487

Protein modification > phosphorylation > protein tyrosine phosphatase (PTP) superfamily > PTP phosphatase (SSU72) (1):
CBR_g52356

Protein modification > phosphorylation > protein tyrosine phosphatase (PTP) superfamily > atypical PTP phosphatase (PFA-DSP) (4):
CBR_g19745 CBR_g23885 CBR_g29374 CBR_g30804
